Organism: Streptomyces griseoruber. Proteins placed by automatic annotation (unreviewed entries).

Sub-pathway: CO(2) and NH(3) from urea (urease route)
Step 1 of 1: urease (EC 3.5.1.5). Genes: ureC (AQJ64_27915, A0A101SSU6), ureC (AQJ64_11285, A0A101T4M6), ureB (AQJ64_11290, A0A101T4P2), AQJ64_27910 (A0A117RA94), ureA (AQJ64_11295, A0A124I443)
  urea + 2 H2O + H(+) = hydrogencarbonate + 2 NH4(+) [RHEA:20557]

Pathway: urea degradation (nitrogen metabolism) in Streptomyces griseoruber.
